Organism: Cryobacterium gelidum. Proteins placed by automatic annotation (unreviewed entries).

Sub-pathway: UDP-N-acetyl-alpha-D-glucosamine from N-acetyl-alpha-D-glucosamine 1-phosphate
Step 1 of 1: UDP-N-acetylglucosamine diphosphorylase (EC 2.7.7.23); glucosamine-1-phosphate N-acetyltransferase (EC 2.3.1.157). Genes: glmU (E3T50_04895, A0A4R9AYF4)
  N-acetyl-alpha-D-glucosamine 1-phosphate + UTP + H(+) = UDP-N-acetyl-alpha-D-glucosamine + diphosphate [RHEA:13509]
  alpha-D-glucosamine 1-phosphate + acetyl-CoA = N-acetyl-alpha-D-glucosamine 1-phosphate + CoA + H(+) [RHEA:13725]

Pathway: UDP-N-acetyl-alpha-D-glucosamine biosynthesis (nucleotide-sugar biosynthesis) in Cryobacterium gelidum.
